Protoporphyrin-IX biosynthesis in Planoprotostelium fungivorum

Class: Porphyrin-containing compound metabolism. Proteins placed by automatic annotation (unreviewed entries).

Sub-pathway: 5-aminolevulinate from glycine
Step 1 of 1: 5-aminolevulinate synthase (EC 2.3.1.37). Genes: PROFUN_03040 (A0A2P6NXG2)
  succinyl-CoA + glycine + H(+) = 5-aminolevulinate + CO2 + CoA [RHEA:12921]

Sub-pathway: coproporphyrinogen-III from 5-aminolevulinate
Step 1 of 4: porphobilinogen synthase (EC 4.2.1.24). Genes: PROFUN_00563 (A0A2P6N156)
  2 5-aminolevulinate = porphobilinogen + 2 H2O + H(+) [RHEA:24064]
Step 3 of 4: uroporphyrinogen-III synthase (EC 4.2.1.75). Genes: PROFUN_06354 (A0A2P6NP79)
  hydroxymethylbilane = uroporphyrinogen III + H2O [RHEA:18965]
Step 4 of 4: uroporphyrinogen decarboxylase (EC 4.1.1.37). Genes: PROFUN_14183 (A0A2P6N0P5), PROFUN_10266 (A0A2P6NEK2)
  uroporphyrinogen III + 4 H(+) = coproporphyrinogen III + 4 CO2 [RHEA:19865]

Sub-pathway: protoporphyrin-IX from protoporphyrinogen-IX
Step 1 of 1: protoporphyrinogen oxidase (EC 1.3.3.4). Genes: PROFUN_11881 (A0A2P6N8Z1)
  protoporphyrinogen IX + 3 O2 = protoporphyrin IX + 3 H2O2 [RHEA:25576]

Not placed at a step:
Other members. Genes: PROFUN_11413 (A0A2P6NA78)
